EMBL GEMs Tsukamurella tyrosinosolvens DSM 44234, a genome-scale metabolic model of Tsukamurella tyrosinosolvens DSM 44234: subsystems with one or two reactions
The model file names no subsystems; reactions are grouped by the subsystem or pathway that their identifiers have in BiGG, VMH, KEGG or MetaCyc, so a group may be only a fragment of its pathway.

1. 3-oxoadipyl-CoA thiolase, EC 2.3.1.174
   CoA + 3-Oxoadipyl-CoA => Acetyl-CoA + Succinyl-CoA  (cytosol)
   Genes: ABUE39_RS09750 or WP_068741124.1 or WP_068741311.1
Subsystem: Benzoate degradation

1. 4-Aminobutyraldehyde:NAD+ oxidoreductase, EC 1.2.1.3
   4-Aminobutanal + H2O + NADP+ => 4-Aminobutanoate + 2 H+ + NADPH  (cytosol)
   Genes: exaC
Subsystem: Urea cycle and metabolism of amino groups

1. Phosphoacetylglucosamine mutase, EC 5.4.2.3
   N-Acetyl-D-glucosamine 6-phosphate <=> N-Acetyl-D-glucosamine 1-phosphate  (cytosol)
   Genes: WP_068741568.1
Subsystem: Aminosugars metabolism

1. Acetylornithine deacetylase, EC 3.5.1.14, 3.5.1.16
   N2-Acetyl-L-ornithine + H2O => Acetate + L Ornithine  (cytosol)
   Genes: WP_068741105.1
2. Ornithine carbamoyltransferase, EC 2.1.3.3
   Carbamoyl phosphate + L Ornithine <=> L-Citrulline + H+ + Phosphate  (cytosol)
Subsystem: Amino acids and related molecules

1. Deoxycytidine kinase, EC 2.7.1.145, 2.7.1.213, 2.7.1.74
   ATP + Deoxycytidine => ADP + DCMP + H+  (cytosol)
Subsystem: Nucleotides and nucleic acids

1. Adenosine kinase
   Adenosine + GTP => AMP + GDP + H+  (cytosol)
   Genes: WP_068739221.1
2. Adenosine kinase
   Adenosine + DGTP => AMP + DGDP + H+  (cytosol)
   Genes: WP_068739221.1
Subsystem: Purine synthesis

1. Acetamide transport, extracellular
   Acetamide [extracellular space] <=> Acetamide [cytosol]
Subsystem: Transport of unknown mechanism

1. 4 amino 5 hydroxymethyl 2 methylpyrimidine synthetase
   5-amino-1-(5-phospho-D-ribosyl)imidazole + 2 H+ => 4-Amino-5-hydroxymethyl-2-methylpyrimidine + Glycolaldehyde + Phosphate  (cytosol)
   Genes: WP_068741393.1
Subsystem: Thiamine metabolism

1. Phosphoribosylaminoimidazole carboxylase, EC 4.1.1.21
   5-amino-1-(5-phospho-D-ribosyl)imidazole + CO2 <=> 5-amino-1-(5-phospho-D-ribosyl)imidazole-4-carboxylate + H+  (cytosol)
   Genes: (WP_068741148.1 and WP_068742961.1) or (WP_068742961.1 and WP_074850763.1)
Subsystem: IMP Biosynthesis

1. Allantoin transport in via proton symport
   Allantoin [extracellular space] + H+ [extracellular space] <=> Allantoin [cytosol] + H+ [cytosol]
   Genes: WP_082791440.1
2. Nucleoside diphosphate kinase  ATPIDP, EC 2.7.4.6
   ATP + IDP => ADP + ITP  (cytosol)
   Genes: WP_068742544.1
Subsystem: Purine metabolism

1. Methylglyoxal synthase, EC 4.2.3.3
   Dihydroxyacetone phosphate => Methylglyoxal + Phosphate  (cytosol)
   Genes: WP_068740574.1 (can also be spontaneous)
2. Aldose reductase (methylglyoxal), EC 1.1.1.-
   H+ + Methylglyoxal + NADPH => Acetol + NADP+  (cytosol)
   Genes: WP_068740921.1 or WP_068741113.1
Subsystem: Methylglyoxal Metabolism

1. S-adenosylmethione:2-demthylmenaquinone methyltransferase (menaquinone 8)
   2-Demethylmenaquinone 8 + S-Adenosyl-L-methionine + H+ => S-Adenosyl-L-homocysteine + Menaquinol 8  (cytosol)
   Genes: WP_068740824.1
Subsystem: Ubiquinone Biosynthesis

1. Betaine-aldehyde dehydrogenase, EC 1.2.1.8
   Betaine aldehyde + H2O + NAD+ => Glycine betaine + 2 H+ + NADH  (cytosol)
   Genes: WP_068739364.1
2. Glycine-cleavage complex, EC 1.4.4.2
   Glycine + H+ + Lipoylprotein => CO2 + S Aminomethyldihydrolipoylprotein  (cytosol)
   Genes: WP_068743037.1
Subsystem: Glycine, serine and threonine metabolism

1. Betaine-aldehyde dehydrogenase, EC 1.2.1.8
   Betaine aldehyde + H2O + NADP+ => Glycine betaine + 2 H+ + NADPH  (cytosol)
   Genes: WP_068739364.1
2. CHOLINE-SULFATASE-RXN, EC 3.1.6.6
   H2O + Choline sulfate => Choline + H+ + Sulfate  (cytosol)
   Genes: WP_068739610.1
Subsystem: Alternate Carbon and Nitrogen source, Amines and Polyamines Metabolism

1. Beta-glucosidase, EC 3.2.1.74
   H2O + Cellobiose => 2 D-Glucose  (cytosol)
   Genes: WP_068742539.1
2. Alpha glucosidase, EC 3.2.1.20
   H2O + Maltose => 2 D-Glucose  (cytosol)
   Genes: WP_068742574.1
Subsystem: Starch and sucrose metabolism

1. R R  butanediol dehydrogenase, EC 1.1.1.4
   NAD+ + R R 2 3 Butanediol <=> H+ + NADH + R Acetoin  (cytosol)
   Genes: ABUE39_RS09265
2. HCO3 equilibration reaction, EC 4.2.1.1
   CO2 + H2O <=> H+ + Bicarbonate  (cytosol)
   Genes: ABUE39_RS01980 or WP_068740488.1 (can also be spontaneous)
Subsystem: Butanoate metabolism

1. Celluase
   2 H2O + Cellulose (n=6 repeating units) => 3 Cellobiose  (cytosol)
Subsystem: Cellulose Metabolism

1. Choline sulfate ABC transporter
   ATP [cytosol] + H2O [cytosol] + Choline sulfate [periplasm] => ADP [cytosol] + H+ [cytosol] + Phosphate [cytosol] + Choline sulfate [cytosol]
   Genes: ABUE39_RS23835 and ABUE39_RS23840 and WP_068740115.1
Subsystem: Transport, ABC system

1. Dihydroneopterin aldolase
   Dihydroneopterin => Glycolaldehyde + 2 Amino 4 hydroxy 6 hydroxymethyl 7 8 dihydropteridine  (cytosol)
Subsystem: Folate biosynthesis

1. DHORD3, EC 1.3.3.1
   (S)-Dihydroorotate + Menaquinone 6 <=> Orotate + Menaquinol 6  (cytosol)
   Genes: WP_068742314.1
Subsystem: UTP/CTP de novo Synthesis

1. 1,2-Dihydroxy-1,2-dihydrophenylacetyl-CoA Hydratase/Isomerase/Ketothiolase complex
   CoA + 2 H2O + 1,2-Dihydroxy-1,2-dihydrophenylacetyl-CoA => (3S)-3-Hydroxyadipyl-CoA + Acetyl-CoA + H+ + H2  (cytosol)
   Genes: (ABUE39_RS09750 and WP_068741446.1 and WP_068742606.1) or (WP_068741124.1 and WP_068742606.1 and WP_068742609.1)
Subsystem: Phenylacetyl-CoA pathway

1. GTP cyclohydrolase II
   GTP + 3 H2O => Formate + 2 H+ + Diphosphate + 2 5 Diamino 6 hydroxy 4 5 phosphoribosylamino pyrimidine  (cytosol)
   Genes: ABUE39_RS14405
2. Diaminohydroxyphosphoribosylaminopyrimidine deaminase
   H+ + H2O + 2 5 Diamino 6 hydroxy 4 5 phosphoribosylamino pyrimidine => 5-Amino-6-(5'-phosphoribosylamino)uracil + Ammonium  (cytosol)
   Genes: WP_068739062.1
Subsystem: Riboflavin metabolism

1. Fatty acid biosynthesis (n-C20:0)
   3 H+ + Malonyl-[acyl-carrier protein] + 2 NADPH + Octadecanoyl-ACP (n-C18:0ACP) => Acyl carrier protein + CO2 + H2O + 2 NADP+ + Eicosanoyl-ACP (n-C20:0)  (cytosol)
Subsystem: Fatty acid synthesis

1. Formate dehydrogenase, EC 1.2.1.2
   Formate + NAD+ => CO2 + NADH  (cytosol)
   Genes: ABUE39_RS04295
Subsystem: Methane metabolism

1. Formate Dehydrogenase(Ferredoxin dependent)
   CO2 + H+ + Ferredoxin (reduced form 4:2) => Formate + Ferredoxin (oxidized form 4:2)  (cytosol)
   Genes: WP_068739596.1
Subsystem: Wood Ljungadhl Pathway

1. Glycine cleavage complex, EC 2.1.2.10
   5,6,7,8-Tetrahydrofolate + S Aminomethyldihydrolipoylprotein => 5,10-Methylenetetrahydrofolate + Ammonium + Dihydrolipolprotein  (cytosol)
   Genes: WP_068739692.1
Subsystem: One carbon pool by folate

1. Beta-glucuronidase (tryptophanyl)
   H2O + Tryptophanyl-beta-D-glucuronide => D-Glucuronate + H+ + L-Tryptophan  (cytosol)
2. Glucuronosyltransferase (tryptophanyl)
   L-Tryptophan + UDP-D-glucuronate <=> UDP + Tryptophanyl-beta-D-glucuronide  (cytosol)
Subsystem: Galactose metabolism

1. Glucan hydrolysis by beta-1,4- and beta-1,3 glucosidase
   3 H2O + Beta-1,3/1,4-glucan (Barley, n=4, Glc beta1->3,4 Glc) => 4 D-Glucose  (cytosol)
   Genes: WP_068742539.1
2. Glucan hydrolysis by beta-1,4- and beta-1,3 glucosidase
   5 H2O + Beta-1,3/1,4-glucan (Barley, n=6, Glc beta1->3,4 Glc) => 6 D-Glucose  (cytosol)
   Genes: WP_068742539.1
Subsystem: Glucan Metabolism

1. Glutathione peridoxase, EC 1.11.1.9
   2 Reduced glutathione + Hydrogen peroxide => Oxidized glutathione + 2 H2O  (cytosol)
   Genes: ABUE39_RS20495
Subsystem: Glutathione metabolism

1. Isocitrate transport inout via proton symport
   H+ [extracellular space] + Isocitrate [extracellular space] <=> H+ [cytosol] + Isocitrate [cytosol]
   Genes: WP_068742614.1
Subsystem: ICIT transport

1. Potassium transport out via proton antiport
   Potassium [cytosol] + H+ [extracellular space] => H+ [cytosol] + Potassium [extracellular space]
   Genes: ABUE39_RS14525 or ABUE39_RS21025 or mnhG or WP_068741405.1 or WP_068741654.1
2. Nitrite transport, extracellular
   Nitrite [cytosol] => Nitrite [extracellular space]
   Genes: ABUE39_RS07550
Subsystem: Channel-type facilitator

1. LDH D1
   D-Lactate + Menaquinone 6 => Pyruvate + Menaquinol 6  (cytosol)
Subsystem: Respiratory chain

1. Laminaribiase
   H2O + Laminaribiose => 2 D-Glucose  (cytosol)
   Genes: WP_068742539.1
Subsystem: Laminarine Metabolism

1. Mannose 1 phosphate guanylyltransferase, EC 2.7.7.13
   GTP + H+ + D-Mannose 1-phosphate => GDP-D-mannose + Diphosphate  (cytosol)
   Genes: WP_068742957.1
2. D sorbitol dehydrogenase  D fructose producing, EC 1.1.1.15
   NAD+ + D-Sorbitol => D-Fructose + H+ + NADH  (cytosol)
   Genes: WP_068739823.1
Subsystem: Fructose and mannose metabolism

1. Mehler reaction, EC 1.6.3.2
   H+ + NADPH + 0.5 O2 => H2O + NADP+  (cytosol)
   Genes: WP_068741296.1
Subsystem: Photosynthesis

1. Myo Inositol 1 phosphate synthase, EC 5.5.1.4
   D-Glucose 6-phosphate => 1D-myo-Inositol 1-phosphate  (cytosol)
   Genes: ABUE39_RS24460
Subsystem: Inositol phosphate metabolism

1. Methylmalonate-semialdehyde dehydrogenase (propanol), EC 1.2.1.87
   CoA + NAD+ + Propanal <=> H+ + NADH + Propanoyl-CoA  (cytosol)
   Genes: WP_068741094.1
Subsystem: 1 2 Propanediol Catabolism

1. Methylmalonate-semialdehyde dehydrogenase (malonic semialdehyde), EC 1.2.1.27
   CoA + Malonate semialdehyde + NAD+ => Acetyl-CoA + CO2 + NADH  (cytosol)
   Genes: WP_068739448.1 or WP_068741094.1
Subsystem: Inositol Metabolism

1. MOTS
   Maltoheptaose => Maltooligosyltrehalose  (cytosol)
   Genes: WP_068742320.1
2. MOTH
   H2O + Maltooligosyltrehalose => Maltopentaose + Trehalose  (cytosol)
   Genes: WP_068742038.1
Subsystem: Sugar Metabolism

1. NAPRTase, EC 2.4.2.11
   H+ + Nicotinate + 5-Phospho-alpha-D-ribose 1-diphosphate => Nicotinate D-ribonucleotide + Diphosphate  (cytosol)
   Genes: WP_074850450.1
Subsystem: Nicotinate and nicotinamide metabolism

1. Ammomnium proton dissociation
   H+ + Ammonia <=> Ammonium  (cytosol)
   Genes: none (spontaneous)
Subsystem: Other

1. Nucleoside-triphosphatase (ATP), EC 3.6.4.9
   ATP + H2O => ADP + H+ + Phosphate  (cytosol)
   Genes: dnaK or WP_068741655.1 or WP_068742941.1
2. ATP maintenance requirement, EC 3.6.1.15, 3.6.1.3, 3.6.1.5
   ATP + H2O => ADP + H+ + Phosphate  (cytosol)
   Genes: none (spontaneous)
Subsystem: Biomass and maintenance functions

1. NTRARz
   Nitrate + Reduced thioredoxin => H2O + Nitrite + Oxidized thioredoxin  (cytosol)
   Genes: ABUE39_RS09600
Subsystem: Nitrite metabolism

1. Pyruvate dehydrogenase (lipoamide), EC 1.2.4.1
   H+ + Pyruvate + Lipoamide => CO2 + S-Acetyldihydrolipoamide  (cytosol)
   Genes: lpdA or (pdhA and WP_068739074.1)
2. Pyruvate dehydrogenase (dihydrolipoamide) reversible, EC 2.3.1.12
   CoA + S-Acetyldihydrolipoamide <=> Acetyl-CoA + Dihydrolipoamide  (cytosol)
   Genes: WP_068739673.1
Subsystem: Gluconeogenesis

1. Phenylacetyl-CoA oxygenase/reductase
   H2 + O2 + Phenylacetyl-CoA => 1,2-Dihydroxy-1,2-dihydrophenylacetyl-CoA  (cytosol)
   Genes: paaE and paaC and paaB and paaA and WP_068742693.1
Subsystem: Phenylalanine metabolism

1. Polyphosphate kinase
   ATP + Diphosphate => ADP + Inorganic triphosphate  (cytosol)
   Genes: ABUE39_RS16215 or WP_068741437.1
2. Polyphosphate kinase
   ATP + Phosphate => ADP + Diphosphate  (cytosol)
   Genes: WP_068741437.1
Subsystem: Respiration

1. 4'-Phosphopantothenate:L-cysteine ligase, EC 6.3.2.5
   D-4'-Phosphopantothenate + ATP + L-Cysteine => N-((R)-4-Phosphopantothenoyl)-L-cysteine + AMP + H+ + Diphosphate  (cytosol)
   Genes: coaBC
Subsystem: CoA Biosynthesis

1. Pyridoxine oxidase, EC 1.4.3.5
   O2 + Pyridoxine => Hydrogen peroxide + Pyridoxal  (cytosol)
   Genes: WP_074850374.1
Subsystem: Vitamin B6 metabolism

1. Pyridoxal oxidase, EC 1.4.3.5
   2 Hydrogen peroxide + Pyridoxamine => 2 H2O + Ammonium + 0.5 O2 + Pyridoxal  (cytosol)
   Genes: WP_074850374.1
Subsystem: Pyridoxine Metabolism

1. Ribitol transport in via proton symporter
   H+ [extracellular space] + Ribitol [extracellular space] => H+ [cytosol] + Ribitol [cytosol]
2. Ribitol dehydrogenase, EC 1.1.1.56
   NAD+ + Ribitol <=> H+ + NADH + D-Ribulose  (cytosol)
   Genes: ABUE39_RS12515 or WP_068742403.1
Subsystem: Pentose and glucuronate interconversions

1. Sulfate adenylyltransferase, EC 2.7.7.4
   ATP + H+ + Sulfate => Adenosine 5'-phosphosulfate + Diphosphate  (cytosol)
   Genes: cysC and WP_068522787.1
Subsystem: Nucleotides

1. D sorbitol transport in via proton symport
   H+ [extracellular space] + D-Sorbitol [extracellular space] => H+ [cytosol] + D-Sorbitol [cytosol]
Subsystem: Secondary transporters

1. SHCHCS
   Isochorismate + Succinic semialdehyde => 2-Succinyl-6-hydroxy-2,4-cyclohexadiene-1-carboxylate + Pyruvate  (cytosol)
   Genes: menD
2. SHCHF2
   Fe2+ + Sirohydrochlorin 2 => 2 H+ + Siroheme  (cytosol)
   Genes: cobA
Subsystem: Cofactor Metabolism

1. Succinyl-coA reductase (NADPH), EC 1.2.1.76
   H+ + NADPH + Succinyl-CoA <=> CoA + NADP+ + Succinic semialdehyde  (cytosol)
   Genes: WP_082791243.1
Subsystem: Oxidoreduction of electron transfer metabolites

1. Hydrogen peroxide reductase (thioredoxin), EC 1.11.1.16
   Hydrogen peroxide + Reduced thioredoxin => 2 H2O + Oxidized thioredoxin  (cytosol)
   Genes: ABUE39_RS20495 or (trxA and WP_068742635.1) or (trxA and WP_068742635.1) or (WP_068742499.1 and WP_068742635.1)
Subsystem: Cofactor and Prosthetic Group Metabolism

1. Tryptophan transaminase, EC 2.6.1.27
   2-Oxoglutarate + L-Tryptophan <=> L-Glutamate + Indolepyruvate  (cytosol)
   Genes: WP_068742981.1
Subsystem: Tryptophan metabolism

1. Urease, EC 3.5.1.5
   2 H+ + H2O + Urea => CO2 + 2 Ammonium  (cytosol)
   Genes: (ABUE39_RS08415 and WP_068742283.1 and WP_068742284.1) or (ABUE39_RS08415 and ureG and WP_068742282.1 and WP_068742283.1 and WP_068742284.1 and WP_068742353.1 and WP_082791496.1)
Subsystem: UREA CYCLE

1. Toluene monooxygenase  pWW0, EC 1.14.13, 1.14.13.
   H+ + NADH + O2 + Toluene => H2O + NAD+ + Benzyl alcohol  (cytosol)
   Genes: ABUE39_RS15730 and WP_082791269.1
Subsystem: Aromatic Compounds Degradation, Toluene Pathway